# Protein modification > glycosylation > N-linked glycosylation > dolichol-phosphate-linked oligosaccharide precursor assembly > alpha-1,3-mannosyltransferase (ALG3)

Organism: Amborella trichopoda
Source: MapMan bin assignment (PLAZA 5.0)

Genes assigned to this bin (1):
- ATR0796G343

Identifier: 18.1.1.4.7
Parent bin: Protein modification > glycosylation > N-linked glycosylation > dolichol-phosphate-linked oligosaccharide precursor assembly
